Nicotinate and nicotinamide metabolism in unclassified Clostridium (metagenomic species pangenome msp_1479)
Subsystem of Gut microbiome atlas model msp_1479, a genome-scale metabolic model of unclassified Clostridium (metagenomic species pangenome msp_1479). It holds 15 reactions.
The model file names no subsystems; reactions are grouped by the subsystem or pathway that their identifiers have in BiGG, VMH, KEGG or MetaCyc, so a group may be only a fragment of its pathway.

1. NAD+ phosphohydrolase (rxn00076), EC 3.6.1.22, 3.6.1.9
   H2O + NAD → AMP + Nicotinamide ribonucleotide  (cytosol)

2. ATP:nicotinamide-nucleotide adenylyltransferase (rxn00105), EC 2.7.7.1, 2.7.7.18
   ATP + Nicotinamide ribonucleotide ⇌ NAD + PPi  (cytosol)

3. Nicotinamide-D-ribonucleotide amidohydrolase (rxn01669), EC 3.5.1.42
   H2O + Nicotinamide ribonucleotide → NH3 + Nicotinate ribonucleotide  (cytosol)

4. Nicotinate D-ribonucleotide:pyrophosphate phosphoribosyltransferase (rxn01265), EC 2.4.2.11
   PPi + Nicotinate ribonucleotide ⇌ H+ + PRPP + Niacin  (cytosol)

5. Nicotinate-nucleotide:pyrophosphate phosphoribosyltransferase (rxn02402), EC 2.4.2.19
   CO2 + PPi + Nicotinate ribonucleotide ⇌ 2 H+ + PRPP + Quinolinate  (cytosol)

6. Nicotinate D-ribonucleoside:orthophosphate ribosyltransferase (rxn01647), EC 2.4.2.1
   Phosphate + Nicotinate D-ribonucleoside ⇌ Niacin + Ribose 1-phosphate  (cytosol)

7. N-Ribosylnicotinamide:orthophosphate ribosyltransferase (rxn01646), EC 2.4.2.1
   Phosphate + N-Ribosylnicotinamide ⇌ Nicotinamide + Ribose 1-phosphate  (cytosol)

8. ATP:nicotinamide-nucleotide adenylyltransferase (rxn02155), EC 2.7.7.1, 2.7.7.18
   ATP + Nicotinate ribonucleotide ⇌ PPi + Deamido-NAD  (cytosol)

9. Deamido-NAD+:L-glutamine amido-ligase (AMP-forming) (rxn00190), EC 6.3.5.1
   H2O + ATP + L-Glutamine + Deamido-NAD → NAD + PPi + AMP + L-Glutamate  (cytosol)

10. Deamino-NAD+ nucleotidohydrolase (rxn02154), EC 3.6.1.9, 3.6.1.22
   H2O + Deamido-NAD → AMP + Nicotinate ribonucleotide  (cytosol)

11. Nicotinate D-ribonucleotide phosphohydrolase (rxn02400), EC 3.1.3.5
   H2O + Nicotinate ribonucleotide → Phosphate + H+ + Nicotinate D-ribonucleoside  (cytosol)

12. Nicotinamide ribonucleotide phosphohydrolase (rxn01670), EC 3.1.3.5
   H2O + Nicotinamide ribonucleotide → Phosphate + H+ + N-Ribosylnicotinamide  (cytosol)

13. L-aspartate oxidase (rxn00338), EC 1.4.3.16
   O2 + L-Aspartate → H2O2 + H+ + Iminoaspartate  (cytosol)

14. quinolinate synthase (rxn02988), EC 2.5.1.72
   Glycerone-phosphate + Iminoaspartate → 2 H2O + Phosphate + H+ + Quinolinate  (cytosol)

15. nicotinate:NADP+ 6-oxidoreductase (hydroxylating) (rxn01261), EC 1.17.1.5
   NADPH + H+ + 6-Hydroxynicotinate → H2O + NADP + Niacin  (cytosol)